Organism: Leptospira jelokensis. Proteins placed by automatic annotation (unreviewed entries).

Sub-pathway: N(2)-acetyl-L-ornithine from L-glutamate
Step 1 of 4: amino-acid N-acetyltransferase (EC 2.3.1.1); glutamate N-acetyltransferase (EC 2.3.1.35). Genes: argJ (EHQ62_02610, A0A4Z1A3H4)
  L-glutamate + acetyl-CoA = N-acetyl-L-glutamate + CoA + H(+) [RHEA:24292]
  N(2)-acetyl-L-ornithine + L-glutamate = N-acetyl-L-glutamate + L-ornithine [RHEA:15349]
Step 2 of 4: acetylglutamate kinase (EC 2.7.2.8). Genes: argB (EHQ62_14990, A0A4Z0ZR77)
  N-acetyl-L-glutamate + ATP = N-acetyl-L-glutamyl 5-phosphate + ADP [RHEA:14629]
Step 3 of 4: N-acetyl-gamma-glutamyl-phosphate reductase (EC 1.2.1.38). Genes: argC (EHQ62_06465, A0A4Z1A2K8)
  N-acetyl-L-glutamate 5-semialdehyde + phosphate + NADP(+) = N-acetyl-L-glutamyl 5-phosphate + NADPH + H(+) [RHEA:21588]

Sub-pathway: carbamoyl phosphate from bicarbonate
Step 1 of 1: carbamoyl-phosphate synthase (glutamine-hydrolyzing) (EC 6.3.5.5). Genes: carA (EHQ62_15980, A0A4Z0ZWH6)
  hydrogencarbonate + L-glutamine + 2 ATP + H2O = carbamoyl phosphate + L-glutamate + 2 ADP + phosphate + 2 H(+) [RHEA:18633]
  L-glutamine + H2O = L-glutamate + NH4(+) [RHEA:15889]
Step 1 of 1: carbamoyl-phosphate synthase (glutamine-hydrolyzing) (EC 6.3.5.5); carbamoyl-phosphate synthase (ammonia) (EC 6.3.4.16). Genes: carB (EHQ62_05405, A0A4Z0ZVZ3)
  hydrogencarbonate + L-glutamine + 2 ATP + H2O = carbamoyl phosphate + L-glutamate + 2 ADP + phosphate + 2 H(+) [RHEA:18633]
  hydrogencarbonate + NH4(+) + 2 ATP = carbamoyl phosphate + 2 ADP + phosphate + 2 H(+) [RHEA:18029]

Sub-pathway: L-arginine from L-ornithine and carbamoyl phosphate
Step 2 of 3: argininosuccinate synthase (EC 6.3.4.5). Genes: argG (EHQ62_12515, A0A4Z0ZRN2)
  L-citrulline + L-aspartate + ATP = 2-(N(omega)-L-arginino)succinate + AMP + diphosphate + H(+) [RHEA:10932]
Step 3 of 3: argininosuccinate lyase (EC 4.3.2.1). Genes: argH (EHQ62_03985, A0A4Z1AAC9)
  2-(N(omega)-L-arginino)succinate = fumarate + L-arginine [RHEA:24020]

Pathway: L-arginine biosynthesis (amino-acid biosynthesis) in Leptospira jelokensis.
